Organism: Solanum tuberosum
Source: MapMan bin assignment (Mercator4 v7, UniTato)

Guidance (10):
Soltu.DM.02G005070, Soltu.DM.02G022390, Soltu.DM.03G006420, Soltu.DM.03G036990, Soltu.DM.03G037850, Soltu.DM.05G014720, Soltu.DM.05G019220, Soltu.DM.07G006230, Soltu.DM.08G018610, Soltu.DM.12G026240

Regulatory protein *(GPDL6/7) (2):
Soltu.DM.02G002000, Soltu.DM.02G002040

Regulatory protein *(LARP6) (6):
Soltu.DM.02G013600, Soltu.DM.08G006220, Soltu.DM.12G020130, Soltu.DM.10G015240, Soltu.DM.01G047830, Soltu.DM.12G003780

MapMan bin: Plant reproduction > pollination and fertilization > pollen tube growth
Identifier: 28.2.2
Parent bin: Plant reproduction > pollination and fertilization
Child terms with annotated genes: Plant reproduction > pollination and fertilization > pollen tube growth > pollen tube guidance (10); Plant reproduction > pollination and fertilization > pollen tube growth > regulatory protein *(GPDL6/7) (2); Plant reproduction > pollination and fertilization > pollen tube growth > regulatory protein *(LARP6) (6)
